Gut microbiome atlas model msp_1141: Glycine, serine and threonine metabolism
Organism: [Mycoplasma] sp. CAG:877 (metagenomic species pangenome msp_1141)
10 reactions.
The model file names no subsystems; reactions are grouped by the subsystem or pathway that their identifiers have in BiGG, VMH, KEGG or MetaCyc, so a group may be only a fragment of its pathway.

- ATP + L-Aspartate + H+ <-> ADP + 4-Phospho-L-aspartate in the cytosol. ATP:L-aspartate 4-phosphotransferase (EC 2.7.2.4), no gene assigned.
- NADP + Phosphate + L-Aspartate4-semialdehyde <-> NADPH + 4-Phospho-L-aspartate in the cytosol. L-Aspartate-4-semialdehyde:NADP+ oxidoreductase (phosphorylating) (EC 1.2.1.11), no gene assigned.
- H2O + Cystathionine <-> NH3 + L-Cysteine + 2-Oxobutyrate in the cytosol. L-Cystathionine Lysteine-lyase (deaminating) (EC 4.4.1.1), no gene assigned.
- NADH + H+ + 3-Phosphonooxypyruvate -> NAD + 3-Phosphoglycerate in the cytosol. 3-Phospho-D-glycerate:NAD+ 2-oxidoreductase (EC 1.1.1.95), no gene assigned.
- L-Glutamate + L-Aspartate4-semialdehyde <-> 2-Oxoglutarate + L-2,4-Diaminobutyrate in the cytosol. L-2,4-diaminobutyrate:2-oxoglutarate 4-aminotransferase (EC 2.6.1.76), no gene assigned.
- H+ + L-2,4-Diaminobutyrate -> CO2 + 1,3-Propanediamine in the cytosol. L-2,4-diaminobutanoate carboxy-lyase (EC 4.1.1.86), no gene assigned.
- Glyoxalate + L-Serine <-> Glycine + Hydroxypyruvate in the cytosol. L-Serine:glyoxylate aminotransferase (EC 2.6.1.45), no gene assigned.
- H2O + Glycine + 5-10-Methylenetetrahydrofolate <-> L-Serine + Tetrahydrofolate in the cytosol. 5,10-Methylenetetrahydrofolate:glycine hydroxymethyltransferase (EC 2.1.2.1), no gene assigned.
- NADH + H+ + Hydroxypyruvate -> NAD + Glycerate in the cytosol. D-Glycerate:NADP+ 2-oxidoreductase (EC 1.1.1.26, 1.1.1.29, 1.1.1.81), no gene assigned.
- NADPH + H+ + Hydroxypyruvate -> NADP + Glycerate in the cytosol. D-Glycerate:NADP+ 2-oxidoreductase (EC 1.1.1.79, 1.1.1.81), no gene assigned.